Organism: Pelagerythrobacter aerophilus. Proteins placed by automatic annotation (unreviewed entries).

Member: 4-hydroxybenzoate polyprenyltransferase (EC 2.5.1.39). Genes: ubiA (D2V04_07875, A0A418NIA9)
  all-trans-octaprenyl diphosphate + 4-hydroxybenzoate = 4-hydroxy-3-(all-trans-octaprenyl)benzoate + diphosphate [RHEA:27782]
Member: 2-methoxy-6-polyprenyl-1,4-benzoquinol methylase (EC 2.1.1.201); demethylmenaquinone methyltransferase (EC 2.1.1.163). Genes: ubiE (D2V04_15700, A0A418ND32)
  a 2-methoxy-6-(all-trans-polyprenyl)benzene-1,4-diol + S-adenosyl-L-methionine = a 5-methoxy-2-methyl-3-(all-trans-polyprenyl)benzene-1,4-diol + S-adenosyl-L-homocysteine + H(+) [RHEA:28286]
  a 2-demethylmenaquinol + S-adenosyl-L-methionine = a menaquinol + S-adenosyl-L-homocysteine + H(+) [RHEA:42640]
Member: 3-demethylubiquinol 3-O-methyltransferase (EC 2.1.1.64); 2-polyprenyl-6-hydroxyphenol methylase (EC 2.1.1.222). Genes: ubiG (D2V04_03125, A0A418NKT1)
  a 3-demethylubiquinol + S-adenosyl-L-methionine = a ubiquinol + S-adenosyl-L-homocysteine + H(+) [RHEA:44380]
  a 3-(all-trans-polyprenyl)benzene-1,2-diol + S-adenosyl-L-methionine = a 2-methoxy-6-(all-trans-polyprenyl)phenol + S-adenosyl-L-homocysteine + H(+) [RHEA:31411]
Member: 3-demethoxyubiquinol 3-hydroxylase (EC 1.14.99.60). Genes: coq7 (D2V04_01660, A0A418NF60)
  a 5-methoxy-2-methyl-3-(all-trans-polyprenyl)benzene-1,4-diol + AH2 + O2 = a 3-demethylubiquinol + A + H2O [RHEA:50908]
Other members. Genes: ubiB (D2V04_15695, A0A418ND60), D2V04_11635 (A0A418NFG9)

Pathway: ubiquinone biosynthesis (cofactor biosynthesis) in Pelagerythrobacter aerophilus.
